DTDP-L-rhamnose biosynthesis in Tannerella sp. oral taxon BU063 isolate Cell 6/7/9

Class: Carbohydrate biosynthesis. Proteins placed by automatic annotation (unreviewed entries).

Member: dTDP-4-dehydrorhamnose 3,5-epimerase (EC 5.1.3.13). Genes: T231_05295 (W2CTK8)
  dTDP-4-dehydro-6-deoxy-alpha-D-glucose = dTDP-4-dehydro-beta-L-rhamnose [RHEA:16969]
Member: dTDP-4-dehydrorhamnose reductase (EC 1.1.1.133). Genes: T231_04660 (W2CTU8)
  dTDP-beta-L-rhamnose + NADP(+) = dTDP-4-dehydro-beta-L-rhamnose + NADPH + H(+) [RHEA:21796]
